Organism: Melospiza melodia. Proteins placed by automatic annotation (unreviewed entries).

Member: hyaluronan synthase (EC 2.4.1.212). Genes: Has2 (MELMEL_R09147, A0A7K4PVV8)
  [hyaluronan](n) + UDP-N-acetyl-alpha-D-glucosamine = N-acetyl-beta-D-glucosaminyl-(1->4)-[hyaluronan](n) + UDP + H(+) [RHEA:20465]
  N-acetyl-beta-D-glucosaminyl-(1->4)-[hyaluronan](n) + UDP-alpha-D-glucuronate = [hyaluronan](n+1) + UDP + H(+) [RHEA:12528]

Pathway: hyaluronan biosynthesis (glycan biosynthesis) in Melospiza melodia.
